Organism: Bacterioplanoides SCSIO 12839, genome GCF_024397975.1 (Gammaproteobacteria); 10 of 11 orthologous groups of one pathway present.

- IlvA, Threonine deaminase (COG1171; EC 4.3.1.19): KFF03_RS00660 (WP_255860804.1, 505 aa)
- IlvB, Acetolactate synthase large subunit (COG0028; EC 2.2.1.6): KFF03_RS06875 (WP_255860100.1, 546 aa), KFF03_RS14080 (WP_255857552.1, 559 aa), KFF03_RS14595 (WP_255857650.1, 574 aa)
- IlvH, Acetolactate synthase small subunit (COG0440; EC 2.2.1.6): KFF03_RS14590 (WP_255857649.1, 163 aa)
- IlvC, Ketol-acid reductoisomerase (COG0059; EC 1.1.1.86): KFF03_RS02005 (WP_255858608.1, 496 aa)
- IlvD, Dihydroxyacid dehydratase (COG0129; EC 4.2.1.9): KFF03_RS11165 (WP_304941533.1, 602 aa), KFF03_RS15470 (WP_255857816.1, 611 aa)
- LeuA, Isopropylmalate synthase (COG0119; EC 2.3.3.13): KFF03_RS02075 (WP_255858619.1, 516 aa), KFF03_RS11260 (WP_255857017.1, 558 aa)
- LeuC, 3-isopropylmalate dehydratase large subunit (COG0065; EC 4.2.1.33): KFF03_RS07910 (WP_255860516.1, 472 aa)
- LeuD, 3-isopropylmalate dehydratase small subunit (COG0066; EC 4.2.1.33): KFF03_RS07915 (WP_255860517.1, 215 aa)
- IlvE, Branched-chain amino acid aminotransferase (COG0115; EC 2.6.1.42): KFF03_RS08550 (WP_255860665.1, 299 aa), KFF03_RS16760 (WP_255858067.1, 331 aa)
- AspB, Alanine aminotransferase (COG0436; EC 2.6.1.2): KFF03_RS02520 (WP_255858704.1, 393 aa), KFF03_RS06365 (WP_304941523.1, 393 aa), KFF03_RS07785 (WP_255860488.1, 405 aa), KFF03_RS13815 (WP_255857510.1, 399 aa)
Not found in this genome: TyrB (COG1448)

Pathway or system: Isoleucine, leucine, valine biosynthesis.
